Organism: Medicago truncatula
Source: MapMan bin assignment (PLAZA 5.0)

Steroid sulphotransferase (4):
Medtr0071s0010, Medtr3g046670, Medtr3g435130, Medtr8g066220

Hydroxylase (1):
Medtr4g113650

MapMan bin: Phytohormone action > brassinosteroid > conjugation and degradation
Identifier: 11.3.3
Parent bin: Phytohormone action > brassinosteroid
Child terms with annotated genes: Phytohormone action > brassinosteroid > conjugation and degradation > steroid sulphotransferase (4); Phytohormone action > brassinosteroid > conjugation and degradation > brassinosteroid hydroxylase (CYP72B) (1)
